A KEGG organism pathway
Organism: Cyprinodon variegatus (sheepshead minnow) (Eukaryotes > Animals > Fishes > other Teleostei)
The steps and any description are KEGG's general ones. This genome's genes are matched to them by orthology.

Interactions and regulation (reference wiring, genes placed by orthology):
Key: -> activation, -| inhibition, => induced expression, =| repressed expression, --- binding, -+- dissociation, ..> indirect effect, -/- lost interaction, ... state change.
sec13/sec31b/sec31a --- sec23a group (sec23a, sec23b, sec24b, sec24c, sec24a, sec24d, si:dkey-13n15.2); sar1ab/sar1b/sar1a
preb -> sar1ab/sar1b/sar1a
ero1a/ero1b -> p4hb group (p4hb, pdia4, pdia6, txndc5)
svip -| ubxn1 group (ubxn1, ubxn4, ubxn2a, ubxn6, nsfl1c, 107099580 [UBXN6]); nploc4
svip --- vcp/zgc:136908
ubxn1 group --- vcp/zgc:136908
nploc4 --- vcp/zgc:136908; ufd1l
eif2ak3 -> eif2s1b (phosphorylation)
eif2ak3 -> nfe2/107082057 [NFE2L2]/107085767 [NFE2L2]
eif2s1b -> atf4b/atf4a
atf4b/atf4a -> ddit3
ddit3 -| bcl2b/107080667 [BCL2]
nfe2/107082057 [NFE2L2]/107085767 [NFE2L2] -> ddit3
wfs1a/107096697 [WFS1]/107101009 [WFS1] -| atf6/atf6b
atf6/atf6b -> ddit3
ern2/ern1/107081787 [ERN1] -> traf2b/107092860 [TRAF2]/107103870 [TRAF2]; xbp1
traf2b/107092860 [TRAF2]/107103870 [TRAF2] -> map3k5/si:ch211-1i11.3
map3k5/si:ch211-1i11.3 -> map2k7
map2k7 -> mapk10 group (mapk10, mapk8a, mapk8b, mapk9)
xbp1 -> ddit3
bcl2b/107080667 [BCL2] -| baxa/107081311 [BAX]
baxa/107081311 [BAX] -> capn1b group (capn1b, capn1, 107086239 [CAPN1], 107102261 [CAPN1], 107082647 [CAPN2], 107082675 [CAPN2], 107102256 [CAPN2], 107102257 [CAPN2])

Genes:
107080667: apoptosis regulator Bcl-2 [K02161]
calr3b (107080670): calreticulin [K08057]
eif2s1b (107080830): eukaryotic translation initiation factor 2 subunit 1 [K03237]
107080869: DnaJ homolog subfamily C member 5 [K09525]
hsp90ab1 (107081102): heat shock protein HSP 90-beta [K04079]
107081311: apoptosis regulator BAX-like [K02159]
pdia6 (107081649): protein disulfide-isomerase A6 [K09584; EC 5.3.4.1]
107081787: mitogen-activated protein kinase mpkC-like isoform X1 [K08852; EC 2.7.11.1, 3.1.26.-]
mbtps2 (107081826): membrane-bound transcription factor site-2 protease [K07765; EC 3.4.24.85]
107082057: nuclear factor erythroid 2-related factor 2-like [K05638]
os9 (107082138): protein OS-9 [K10088]
sec24b (107082266): protein transport protein Sec24B-like isoform X1 [K14007]
ube2d4 (107082307): ubiquitin-conjugating enzyme E2 D4 [K06689; EC 2.3.2.23]
ube2d2 (107082391): ubiquitin-conjugating enzyme E2 D2 [K06689; EC 2.3.2.23]
mbtps1 (107082488): membrane-bound transcription factor site-1 protease [K08653; EC 3.4.21.112]
capn1b (107082646): calpain-1 catalytic subunit-like [K01367; EC 3.4.22.52]
107082647: calpain-2 catalytic subunit-like [K03853; EC 3.4.22.53]
107082675: calpain-2 catalytic subunit-like [K03853; EC 3.4.22.53]
lman2 (107082727): vesicular integral-membrane protein VIP36 isoform X1 [K10082]
amfr (107082783): E3 ubiquitin-protein ligase AMFR [K10636; EC 2.3.2.36]
map3k5 (107082864): mitogen-activated protein kinase kinase kinase 5 [K04426; EC 2.7.11.25]
prkcsh (107083083): glucosidase 2 subunit beta [K08288]
ubqln4 (107083285): ubiquilin-4 [K04523]
bcl2b (107083382): apoptosis regulator Bcl-2 [K02161]
dnajc5ga (107083499): dnaJ homolog subfamily C member 5G isoform X1 [K09525]
man1a1 (107083523): mannosyl-oligosaccharide 1,2-alpha-mannosidase IA-like [K01230; EC 3.2.1.113]
preb (107083583): prolactin regulatory element-binding protein [K14003]
vcp (107083680): transitional endoplasmic reticulum ATPase [K13525]
107083730: endoplasmic reticulum mannosyl-oligosaccharide 1,2-alpha-mannosidase-like [K23741; EC 3.2.1.209]
107083771: heat shock cognate 71 kDa protein-like [K03283]
canx (107083799): calnexin [K08054]
107083810: ubiquitin-conjugating enzyme E2 2-like [K06689; EC 2.3.2.23]
ero1a (107083860): ERO1-like protein alpha [K10950; EC 1.8.4.-]
107083892: F-box only protein 44-like isoform X1 [K10100]
107083932: F-box only protein 6-like [K10100]
plaa (107084124): phospholipase A-2-activating protein [K14018]
ubqln1 (107084438): ubiquilin-1 [K04523]
pdia8 (107084492): protein disulfide-isomerase A3-like [K08056; EC 5.3.4.1]
bag2 (107084583): BAG family molecular chaperone regulator 2 [K09556]
si:ch211-1i11.3 (107084615): mitogen-activated protein kinase kinase kinase 5-like [K04426; EC 2.7.11.25]
107084667: ubiquitin-conjugating enzyme E2 D4-like [K06689; EC 2.3.2.23]
baxa (107084722): apoptosis regulator BAX-like [K02159]
107084733: mannosyl-oligosaccharide 1,2-alpha-mannosidase IC-like [K01230; EC 3.2.1.113]
sec23a (107084887): protein transport protein Sec23A [K14006]
stub1 (107085028): E3 ubiquitin-protein ligase CHIP [K09561; EC 2.3.2.27]
dnaja2a (107085060): dnaJ homolog subfamily A member 2 [K09503]
yod1 (107085162): ubiquitin thioesterase OTU1 [K13719; EC 3.1.2.-]
p4hb (107085503): protein disulfide-isomerase [K09580; EC 5.3.4.1]
wfs1a (107085724): wolfamin [K14020]
107085767: nuclear factor erythroid 2-related factor 2-like [K05638]
lman1 (107085791): protein ERGIC-53 [K10080]
mapk10 (107085828): mitogen-activated protein kinase 10 isoform X1 [K04440; EC 2.7.11.24]
skp1 (107085893): S-phase kinase-associated protein 1 [K03094]
hsp90b1 (107086009): endoplasmin [K09487]
hspb6 (107086141): heat shock protein beta-6 [K09542]
stt3b (107086177): dolichyl-diphosphooligosaccharide--protein glycosyltransferase subunit STT3B [K07151; EC 2.4.99.18]
rnf5 (107086185): E3 ubiquitin-protein ligase RNF5 [K10666; EC 2.3.2.27]
107086239: calpain-1 catalytic subunit-like [K01367; EC 3.4.22.52]
nploc4 (107086268): nuclear protein localization protein 4 homolog [K14015]
derl1 (107086337): derlin-1 [K11519]
ostc (107086395): oligosaccharyltransferase complex subunit OSTC [K26501]
ern2 (107086406): serine/threonine-protein kinase/endoribonuclease IRE1-like [K08852; EC 2.7.11.1, 3.1.26.-]
mapk8a (107086602): mitogen-activated protein kinase 8 isoform X1 [K04440; EC 2.7.11.24]
ssr4 (107086753): translocon-associated protein subunit delta [K04571]
ube4b (107086900): ubiquitin conjugation factor E4 B isoform X1 [K10597; EC 2.3.2.27]
107086906: protein kinase C substrate 80K-H [K08288]
ssr3 (107086955): translocon-associated protein subunit gamma [K13251]
selenos (107087019): selenoprotein S isoform X1 [K14025]
atf4b (107087200): cyclic AMP-dependent transcription factor ATF-4 [K04374]
hspa1b (107087461): heat shock 70 kDa protein [K03283]
man1b1b (107088025): endoplasmic reticulum mannosyl-oligosaccharide 1,2-alpha-mannosidase-like [K23741; EC 3.2.1.209]
dnajb2 (107088036): DnaJ homolog subfamily B member 2 [K09508]
krtcap2 (107088398): keratinocyte-associated protein 2 [K28202]
sel1l (107088484): protein sel-1 homolog 1 [K14026]
si:ch211-282j22.3 (107088711): ER degradation enhancer, mannosidase alpha-like 3 [K10086]
sec24c (107088943): protein transport protein Sec24C isoform X1 [K14007]
sec23b (107089099): protein transport protein Sec23B [K14006]
sar1ab (107089212): GTP-binding protein SAR1b-like [K07953; EC 3.6.5.-]
erlec1 (107089283): endoplasmic reticulum lectin 1 [K14008]
ufd1l (107089655): ubiquitin fusion degradation protein 1 homolog [K14016]
edem3 (107089728): ER degradation enhancer, mannosidase alpha-like 3 [K10086]
107089805: alpha-crystallin B chain-like [K09542]
atf4a (107090074): cyclic AMP-dependent transcription factor ATF-4-like [K04374]
syvn1 (107090166): E3 ubiquitin-protein ligase synoviolin [K10601; EC 2.3.2.27]
zgc:113278 (107090253): translocating chain-associated membrane protein 1 [K14010]
dnaja2b (107090560): DnaJ homolog subfamily A member 2 [K09503]
sar1b (107090688): GTP-binding protein SAR1b [K07953; EC 3.6.5.-]
sec24a (107090691): protein transport protein Sec24A [K14007]
107090698: DnaJ homolog subfamily C member 5 [K09525]
ubxn1 (107090974): UBX domain-containing protein 1 [K24348]
ganabb (107090989): neutral alpha-glucosidase AB isoform X1 [K05546; EC 3.2.1.207]
mogs (107091135): mannosyl-oligosaccharide glucosidase [K01228; EC 3.2.1.106]
rnf185 (107091300): E3 ubiquitin-protein ligase RNF185 [K10666; EC 2.3.2.27]
107091506: dolichyl-diphosphooligosaccharide---protein glycosyltransferase subunit 1 (ribophorin I) [K12666]
107091578: DnaJ homolog subfamily C member 5 [K09525]
107091686: E3 ubiquitin-protein ligase MARCH6-like isoform X1 [K10661; EC 2.3.2.27]
nfe2 (107091869): transcription factor NF-E2 45 kDa subunit [K05638]
xbp1 (107091970): LOW QUALITY PROTEIN: X-box-binding protein 1 [K09027]
pdia3 (107092205): protein disulfide-isomerase A3 [K08056; EC 5.3.4.1]
pdia4 (107092256): protein disulfide-isomerase A4 [K09582; EC 5.3.4.1]
ern1 (107092832): serine/threonine-protein kinase/endoribonuclease IRE1 [K08852; EC 2.7.11.1, 3.1.26.-]
107092860: TNF receptor-associated factor 2-like [K03173; EC 2.3.2.27]
rbx1 (107093096): E3 ubiquitin-protein ligase RBX1 [K03868; EC 2.3.2.32]
rpn2 (107093194): dolichyl-diphosphooligosaccharide--protein glycosyltransferase subunit 2 [K12667]
tram1 (107093227): translocating chain-associated membrane protein 1 [K14010]
dnajb1a (107093392): DnaJ homolog subfamily B member 1 [K09507]
uggt2 (107093559): UDP-glucose:glycoprotein glucosyltransferase 2-like isoform X1 [K11718; EC 2.4.1.-]
dnajc3a (107093560): dnaJ homolog subfamily C member 3 [K09523]
107093913: dolichyl-diphosphooligosaccharide---protein glycosyltransferase subunit 1 (ribophorin I) [K12666]
107093934: Derlin-2/3 [K13989]
sec61g (107093952): protein transport protein Sec61 subunit gamma [K07342]
sec61a1a (107094024): protein transport protein Sec61 subunit alpha isoform 1 [K10956]
sec62 (107094232): translocation protein SEC62 [K12275]
dnajb1b (107094392): dnaJ homolog subfamily B member 1 [K09507]
zgc:136908 (107094393): transitional endoplasmic reticulum ATPase-like [K13525]
ddost (107094445): dolichyl-diphosphooligosaccharide--protein glycosyltransferase 48 kDa subunit [K12670]
tusc3 (107094644): tumor suppressor candidate 3 [K19478]
hspbp1 (107095118): hsp70-binding protein 1 [K09562]
ubxn6 (107095280): UBX domain-containing protein 6 [K14011]
ube2g2 (107095546): ubiquitin-conjugating enzyme E2 G2 [K04555; EC 2.3.2.23]
dnajc3b (107095621): DnaJ homolog subfamily C member 3 [K09523]
sec63 (107095882): translocation protein SEC63 [K09540]
hspa5 (107095989): 78 kDa glucose-regulated protein [K09490; EC 5.6.1.10]
marchf6 (107096090): E3 ubiquitin-protein ligase MARCH6 [K10661; EC 2.3.2.27]
tmem258 (107096153): transmembrane protein 258 [K26502]
traf2b (107096169): TNF receptor-associated factor 2 [K03173; EC 2.3.2.27]
uggt1 (107096182): UDP-glucose:glycoprotein glucosyltransferase 1 isoform X1 [K11718; EC 2.4.1.-]
herpud1 (107096277): homocysteine-responsive endoplasmic reticulum-resident ubiquitin-like domain member 1 protein [K14027]
107096697: wolfamin [K14020]
107096805: ubiquitin-conjugating enzyme E2 D2-like isoform X1 [K06689; EC 2.3.2.23]
svip (107096888): small VCP/p97-interacting protein [K14014]
ubxn2a (107097268): UBX domain-containing protein 2A [K24349]
sec63 (107097372): translocation protein SEC63 homolog [K09540]
edem1 (107097506): ER degradation-enhancing alpha-mannosidase-like protein 1 [K10084]
dnaja1 (107097702): dnaJ homolog subfamily A member 1 [K09502]
cul1 (107097881): cullin-1 [K03347]
fbxo2 (107097888): F-box only protein 2-like [K10099]
107097898: translocon-associated protein subunit alpha-like [K13249]
rad23aa (107098148): UV excision repair protein RAD23 homolog A [K10839]
man1a2 (107098218): mannosyl-oligosaccharide 1,2-alpha-mannosidase IB [K01230; EC 3.2.1.113]
dad1 (107098277): dolichyl-diphosphooligosaccharide--protein glycosyltransferase subunit DAD1 [K12668]
bag1 (107098296): BAG family molecular chaperone regulator 1 [K09555]
txndc5 (107098546): thioredoxin domain-containing protein 5 [K13984; EC 5.3.4.1]
atf6 (107098581): cyclic AMP-dependent transcription factor ATF-6 alpha isoform X1 [K09054]
ube2g1a (107098740): ubiquitin-conjugating enzyme E2 G1 [K10575; EC 2.3.2.23]
ssr1 (107098893): translocon-associated protein subunit alpha isoform X1 [K13249]
ckap4 (107098900): cytoskeleton-associated protein 4 [K13999]
hspa4l (107099105): heat shock 70 kDa protein 4L [K09485]
atxn3 (107099126): ataxin-3 isoform X1 [K11863; EC 3.4.22.-]
sec24d (107099201): protein transport protein Sec24D isoform X1 [K14007]
ube2j2 (107099521): ubiquitin-conjugating enzyme E2 J2 [K04554; EC 2.3.2.23]
107099580: UBX domain-containing protein 6 [K14011]
ssr2 (107099689): translocon-associated protein subunit beta [K13250]
107099796: magnesium transporter protein 1-like [K19478]
sec13 (107100242): protein SEC13 homolog [K14004]
107100299: heat shock protein HSP 90-alpha 1 [K04079]
hsp90aa1.2 (107100300): heat shock protein HSP 90-alpha [K04079]
dnajb12a (107100328): DnaJ homolog subfamily B member 12 [K09518]
sil1 (107100412): nucleotide exchange factor SIL1 [K14001]
107100419: protein transport protein Sec61 subunit alpha-like 1 [K10956]
rad23b (107100424): UV excision repair protein RAD23 homolog B [K10839]
hsc70 (107100718): heat shock cognate 71 kDa protein-like [K03283]
sar1a (107100844): GTP-binding protein SAR1a [K07953; EC 3.6.5.-]
dnajb12b (107100893): dnaJ homolog subfamily B member 12 isoform X1 [K09518]
sec31b (107100898): protein transport protein Sec31B isoform X1 [K14005]
107101009: wolfamin [K14020]
sec61b (107101088): protein transport protein Sec61 subunit beta [K09481]
calr (107101296): calreticulin [K08057]
map2k7 (107101318): dual specificity mitogen-activated protein kinase kinase 7 [K04431; EC 2.7.12.2]
prkn (107101386): E3 ubiquitin-protein ligase parkin [K04556; EC 2.3.2.31]
mapk8b (107101533): mitogen-activated protein kinase 8 isoform X1 [K04440; EC 2.7.11.24]
ube2j1 (107101718): ubiquitin-conjugating enzyme E2 J1 [K10578; EC 2.3.2.23]
stt3a (107101788): dolichyl-diphosphooligosaccharide--protein glycosyltransferase subunit STT3A [K07151; EC 2.4.99.18]
mapk9 (107102050): mitogen-activated protein kinase 9-like isoform X1 [K04440; EC 2.7.11.24]
eif2ak3 (107102124): eukaryotic translation initiation factor 2-alpha kinase 3 [K08860; EC 2.7.11.1]
sec31a (107102180): protein transport protein Sec31A [K14005]
107102256: calpain-2 catalytic subunit-like [K03853; EC 3.4.22.53]
107102257: calpain-2 catalytic subunit-like [K03853; EC 3.4.22.53]
rrbp1a (107102259): ribosome-binding protein 1 [K14000]
107102261: calpain-1 catalytic subunit-like [K01367; EC 3.4.22.52]
si:dkey-13n15.2 (107102612): protein transport protein Sec24D-like [K14007]
hyou1 (107102693): hypoxia up-regulated protein 1 [K09486]
hspa8 (107102697): heat shock cognate 71 kDa protein [K03283]
ubxn4 (107102802): UBX domain-containing protein 4 isoform X1 [K24348]
ddit3 (107102812): DNA damage-inducible transcript 3 protein [K04452]
107103370: DnaJ homolog subfamily C member 5 [K09525]
107103646: Derlin-2/3 [K13989]
107103870: TNF receptor-associated factor 2-like [K03173; EC 2.3.2.27]
capn1 (107103873): calpain-1 catalytic subunit-like [K01367; EC 3.4.22.52]
ube2g1b (107104226): ubiquitin-conjugating enzyme E2 G1 isoform X1 [K10575; EC 2.3.2.23]
dnajb11 (107104371): dnaJ homolog subfamily B member 11 [K09517]
ngly1 (107104455): peptide-N(4)-(N-acetyl-beta- glucosaminyl)asparagine amidase [K01456; EC 3.5.1.52]
atf6b (107104477): cyclic AMP-dependent transcription factor ATF-6 beta [K09049]
dnajc10 (107104550): dnaJ homolog subfamily C member 10-like [K09530; EC 1.8.4.-]
ero1b (107104622): ERO1-like protein beta isoform X1 [K10976; EC 1.8.4.-]
dnajc1 (107104668): dnaJ homolog subfamily C member 1 [K09521]
nsfl1c (107104692): NSFL1 cofactor p47 [K14012]
cryaa (107104861): alpha-crystallin A chain [K09541]
edem2 (107105183): ER degradation-enhancing alpha-mannosidase-like protein 2 [K10085]

Compounds on the reference map, across all species:
Calcium cation; (Glc)3 (GlcNAc)2 (Man)9 (Asn)1; (Glc)1 (GlcNAc)2 (Man)9 (Asn)1; (GlcNAc)2 (Man)9 (Asn)1; (GlcNAc)2 (Man)5 (Asn)1; (GlcNAc)2 (Man)8 (Asn)1

Name of this pathway: Protein processing in endoplasmic reticulum - Cyprinodon variegatus (sheepshead minnow)
KEGG pathway cvg04141
Class: Genetic Information Processing > Folding, sorting and degradation

The endoplasmic reticulum (ER) is a subcellular organelle where proteins are folded with the help of lumenal chaperones. Newly synthesized peptides enter the ER via the sec61 pore and are glycosylated. Correctly folded proteins are packaged into transport vesicles that shuttle them to the Golgi complex. Misfolded proteins are retained within the ER lumen in complex with molecular chaperones. Proteins that are terminally misfolded bind to BiP and are directed toward degradation through the proteasome in a process called ER-associated degradation (ERAD). Accumulation of misfolded proteins in the ER causes ER stress and activates a signaling pathway called the unfolded protein response (UPR). In certain severe situations, however, the protective mechanisms activated by the UPR are not sufficient to restore normal ER function and cells die by apoptosis.

Related pathways:
N-Glycan biosynthesis; Proteasome; Protein export; Apoptosis
